One subsystem of AGORA2 Alistipes onderdonkii ERR1203947, a genome-scale metabolic model of Alistipes onderdonkii ERR1203947, version 2.01: 3 reactions and 5 genes.

- NAD+ + Prephenate -> 3-(4-hydroxyphenyl)pyruvate + CO2 + NADH in the cytosol. prephenate dehydrogenase (EC 1.3.1.12), encoded by ERR1203947.contigs.RAST.CDS.986. MetaNetX MNXR4402.
- 2-Oxoglutarate + L-tyrosine <-> 3-(4-hydroxyphenyl)pyruvate + L-glutamate in the cytosol. Tyrosine Transaminase (EC 2.6.1.1, 2.6.1.5, 2.6.1.57, 2.6.1.9), encoded by (ERR1203947.contigs.RAST.CDS.2067 or ERR1203947.contigs.RAST.CDS.1434 or ERR1203947.contigs.RAST.CDS.2862) or ERR1203947.contigs.RAST.CDS.1434 or (unknown gene and ERR1203947.contigs.RAST.CDS.902). KEGG R00734; MetaNetX MNXR105000.
- NADP+ + Prephenate -> 3-(4-hydroxyphenyl)pyruvate + CO2 + NADPH in the cytosol. PrephenateNADP+ oxidoreductase(decarboxylating) (EC 1.3.1.13), encoded by ERR1203947.contigs.RAST.CDS.986. MetaNetX MNXR4403.

Genes: ERR1203947.contigs.RAST.CDS.986, ERR1203947.contigs.RAST.CDS.2067, ERR1203947.contigs.RAST.CDS.1434, ERR1203947.contigs.RAST.CDS.2862, ERR1203947.contigs.RAST.CDS.902

Subsystem: Tyrosine metabolism